Archaeal ribosomal proteins in Jeotgalibacillus malaysiensis

Genome GCF_000818095.1 (Bacilli); 1 of 33 orthologous groups present.

- Rpl7Ae, Ribosomal protein L7Ae (RNA K-turn-binding protein) (COG1358): JMA_RS00715 (WP_039806264.1, 82 aa), JMA_RS08545 (WP_039808960.1, 102 aa)
Not found in this genome: RPP1A (COG2058), RPL13 (COG4352), RPL14A (COG2163), RPL15A (COG1632), RPL18A (COG1727), RPL19A (COG2147), RPL20A (COG2157), RPL21A (COG2139), RPL24A (COG2075), RPL30E (COG1911), RPL31A (COG2097), Rpl32e (COG1717), RPL34A (COG2174), Rpl35A (COG2451), RPL43A (COG1997), RPL37A (COG2126), RPL39 (COG2167), RPL40A (COG1552), RPL42A (COG1631), RPS3A (COG1890), RPS4A (COG1471), RPS6A (COG2125), RPS8A (COG2007), RPS17A (COG1383), RPS19A (COG2238), RPS24A (COG2004), RPS25 (COG4901), RPS26B (COG4830), RPS27ae (COG1998), RPS27A (COG2051), RPS28A (COG2053), RPS30 (COG4919)
